# Protein processing in endoplasmic reticulum - Athene noctua (little owl)
KEGG pathway anoc04141
Organism: Athene noctua (little owl) (Eukaryotes > Animals > Birds > Strigiformes)
Derived from the reference map by orthology, which does not show that the pathway is active here.
Only part of this genome's gene assignments is listed here.
Class: Genetic Information Processing > Folding, sorting and degradation

The endoplasmic reticulum (ER) is a subcellular organelle where proteins are folded with the help of lumenal chaperones. Newly synthesized peptides enter the ER via the sec61 pore and are glycosylated. Correctly folded proteins are packaged into transport vesicles that shuttle them to the Golgi complex. Misfolded proteins are retained within the ER lumen in complex with molecular chaperones. Proteins that are terminally misfolded bind to BiP and are directed toward degradation through the proteasome in a process called ER-associated degradation (ERAD). Accumulation of misfolded proteins in the ER causes ER stress and activates a signaling pathway called the unfolded protein response (UPR). In certain severe situations, however, the protective mechanisms activated by the UPR are not sufficient to restore normal ER function and cells die by apoptosis.

## Interactions and regulation (reference wiring, genes placed by orthology)
SEC13/SEC31A/SEC31B binds SEC23B group (SEC23B, SEC23A, SEC24D, SEC24B, SEC24C, SEC24A) and SAR1B/SAR1A.
PREB activates SAR1B/SAR1A.
ERO1A activates P4HB group (P4HB, PDIA4, PDIA6, ERP29, TXNDC5).
BCAP31 binds the complex of SSR1/SSR2 + SEC61A2 group (SEC61A2, SEC61A1, SEC61B, SEC61G).
SVIP inhibits UBXN4/UBXN6/NSFL1C and NPLOC4.
SVIP binds VCP.
UBXN4/UBXN6/NSFL1C binds VCP.
NPLOC4 binds VCP and UFD1.
EIF2AK3 phosphorylates EIF2S1.
EIF2AK3 activates NFE2L2.
EIF2S1 activates ATF4.
WFS1 inhibits ATF6.
ERN2/ERN1 activates TRAF2 and XBP1.
TRAF2 activates MAP3K5.
MAP3K5 activates MAP2K7.
MAP2K7 activates MAPK10/MAPK8/MAPK9.
BCL2 inhibits BAK1.
BAK1 activates CAPN11/CAPN1/CAPN2.

## Genes
OST4 (141955427): dolichyl-diphosphooligosaccharide---protein glycosyltransferase subunit 4 [K00730]
MAN1A1 (141956137): mannosyl-oligosaccharide alpha-1,2-mannosidase [K01230; EC 3.2.1.113]
MAN1A2 (141956325): mannosyl-oligosaccharide alpha-1,2-mannosidase [K01230; EC 3.2.1.113]
MAN1C1 (141969790): mannosyl-oligosaccharide alpha-1,2-mannosidase [K01230; EC 3.2.1.113]
CAPN11 (141956399): calpain-1 [K01367; EC 3.4.22.52]
CAPN1 (141972367): calpain-1 [K01367; EC 3.4.22.52]
BCL2 (141957674): apoptosis regulator Bcl-2 [K02161]
SKP1 (141965094): S-phase kinase-associated protein 1 [K03094]
TRAF2 (141968597): TNF receptor-associated factor 2 [K03173; EC 2.3.2.27]
EIF2S1 (141962110): translation initiation factor 2 subunit 1 [K03237]
HSPA8 (141970692): heat shock 70kDa protein 1/6/8 [K03283]
CUL1 (141958174): cullin 1 [K03347]
CAPN2 (141956513): calpain-2 [K03853; EC 3.4.22.53]
RBX1 (141959115): E3 ubiquitin-protein ligase RBX1 [K03868; EC 2.3.2.32]
ATF4 (141959104): cyclic AMP-dependent transcription factor ATF-4 [K04374]
MAP3K5 (141956189): mitogen-activated protein kinase kinase kinase 5 [K04426; EC 2.7.11.25]
MAP2K7 (141972247): mitogen-activated protein kinase kinase 7 [K04431; EC 2.7.12.2]
MAPK10 (141960126): mitogen-activated protein kinase 8/9/10 (c-Jun N-terminal kinase) [K04440; EC 2.7.11.24]
MAPK8 (141960973): mitogen-activated protein kinase 8/9/10 (c-Jun N-terminal kinase) [K04440; EC 2.7.11.24]
MAPK9 (141965262): mitogen-activated protein kinase 8/9/10 (c-Jun N-terminal kinase) [K04440; EC 2.7.11.24]
UBQLN4 (141971773): ubiquilin [K04523]
UBQLN1 (141973581): ubiquilin [K04523]
UBE2J2 (141969212): ubiquitin-conjugating enzyme E2 J2 [K04554; EC 2.3.2.23]
PRKN (141957576): parkin [K04556; EC 2.3.2.31]
NFE2L2 (141962854): nuclear factor erythroid 2-related factor 2 [K05638]
UBE2D3 (141960295): ubiquitin-conjugating enzyme E2 D [K06689; EC 2.3.2.23]
UBE2D2 (141965192): ubiquitin-conjugating enzyme E2 D [K06689; EC 2.3.2.23]
UBE2D1 (141968935): ubiquitin-conjugating enzyme E2 D [K06689; EC 2.3.2.23]
STT3B (141958074): dolichyl-diphosphooligosaccharide---protein glycosyltransferase [K07151; EC 2.4.99.18]
STT3A (141970618): dolichyl-diphosphooligosaccharide---protein glycosyltransferase [K07151; EC 2.4.99.18]
SEC61G (141958178): protein transport protein SEC61 subunit gamma and related proteins [K07342]
MBTPS2 (141960466): S2P endopeptidase [K07765; EC 3.4.24.85]
SAR1B (141965129): GTP-binding protein SAR1 [K07953; EC 3.6.5.-]
SAR1A (141969040): GTP-binding protein SAR1 [K07953; EC 3.6.5.-]
PDIA3 (141965675): protein disulfide-isomerase A3 [K08056; EC 5.3.4.1]
CALR (141972111): calreticulin [K08057]
MBTPS1 (141963574): membrane-bound transcription factor site-1 protease [K08653; EC 3.4.21.112]
ERN2 (141966380): serine/threonine-protein kinase/endoribonuclease IRE1 [K08852; EC 2.7.11.1, 3.1.26.-]
ERN1 (141967778): serine/threonine-protein kinase/endoribonuclease IRE1 [K08852; EC 2.7.11.1, 3.1.26.-]
EIF2AK3 (141959916): eukaryotic translation initiation factor 2-alpha kinase 3 [K08860; EC 2.7.11.1]
XBP1 (141967569): X box-binding protein 1 [K09027]
ATF6 (141960767): cyclic AMP-dependent transcription factor ATF-6 alpha [K09054]
SEC61B (141956921): protein transport protein SEC61 subunit beta [K09481]
HSP90B1 (141958921): heat shock protein 90kDa beta [K09487]
HSPA5 (141968784): endoplasmic reticulum chaperone BiP [K09490; EC 5.6.1.10]
141971705: DnaJ homolog subfamily A member 1 [K09502]
DNAJA1 (141973261): DnaJ homolog subfamily A member 1 [K09502]
DNAJA2 (141963680): DnaJ homolog subfamily A member 2 [K09503]
DNAJB1 (141972074): DnaJ homolog subfamily B member 1 [K09507]
DNAJB2 (141962760): DnaJ homolog subfamily B member 2 [K09508]
DNAJB11 (141963143): DnaJ homolog subfamily B member 11 [K09517]
DNAJC1 (141957904): DnaJ homolog subfamily C member 1 [K09521]
DNAJC3 (141962841): DnaJ homolog subfamily C member 3 [K09523]
DNAJC5B (141956853): DnaJ homolog subfamily C member 5 [K09525]
DNAJC5 (141966781): DnaJ homolog subfamily C member 5 [K09525]
DNAJC5G (141967069): DnaJ homolog subfamily C member 5 [K09525]
DNAJC10 (141962669): DnaJ homolog subfamily C member 10 [K09530; EC 1.8.4.-]
SEC63 (141956097): translocation protein SEC63 [K09540]
CRYAA (141971785): crystallin, alpha A [K09541]
CRYAB (141970636): crystallin, alpha B [K09542]
BAG1 (141957616): BCL2-associated athanogene 1 [K09555]
BAG2 (141955993): BCL2-associated athanogene 2 [K09556]
STUB1 (141966560): STIP1 homology and U-box containing protein 1 [K09561; EC 2.3.2.27]
P4HB (141967876): protein disulfide-isomerase A1 [K09580; EC 5.3.4.1]
PDIA4 (141958172): protein disulfide-isomerase A4 [K09582; EC 5.3.4.1]
PDIA6 (141955934): protein disulfide-isomerase A6 [K09584; EC 5.3.4.1]
ERP29 (141967577): endoplasmic reticulum protein 29 [K09586]
LMAN1 (141973556): lectin, mannose-binding 1 [K10080]
LMAN2 (141964965): lectin, mannose-binding 2 [K10082]
EDEM1 (141964161): ER degradation enhancer, mannosidase alpha-like 1 [K10084]
EDEM2 (141967083): ER degradation enhancer, mannosidase alpha-like 2 [K10085]
EDEM3 (141960862): ER degradation enhancer, mannosidase alpha-like 3 [K10086]
141969115: F-box protein 2 [K10099]
141969114: F-box protein 6 [K10100]
UBE2G1 (141968227): ubiquitin-conjugating enzyme E2 G1 [K10575; EC 2.3.2.23]
UBE4B (141969197): ubiquitin conjugation factor E4 B [K10597; EC 2.3.2.27]
SYVN1 (141972388): E3 ubiquitin-protein ligase synoviolin [K10601; EC 2.3.2.27]
MARCHF6 (141957648): E3 ubiquitin-protein ligase MARCH6 [K10661; EC 2.3.2.27]
RNF185 (141967478): E3 ubiquitin-protein ligase RNF5/185 [K10666; EC 2.3.2.27]
RAD23A (141972114): UV excision repair protein RAD23 [K10839]
RAD23B (141973551): UV excision repair protein RAD23 [K10839]
ERO1A (141961727): ERO1-like protein alpha [K10950; EC 1.8.4.-]
SEC61A2 (141959430): protein transport protein SEC61 subunit alpha [K10956]
SEC61A1 (141964167): protein transport protein SEC61 subunit alpha [K10956]
DERL1 (141957284): Derlin-1 [K11519]
UGGT2 (141962836): UDP-glucose:glycoprotein glucosyltransferase [K11718; EC 2.4.1.-]
UGGT1 (141962991): UDP-glucose:glycoprotein glucosyltransferase [K11718; EC 2.4.1.-]
ATXN3 (141961586): ataxin-3 [K11863; EC 3.4.22.-]
SEC62 (141963234): translocation protein SEC62 [K12275]
RPN1 (141964179): dolichyl-diphosphooligosaccharide---protein glycosyltransferase subunit 1 (ribophorin I) [K12666]
RPN2 (141967031): dolichyl-diphosphooligosaccharide---protein glycosyltransferase subunit 2 (ribophorin II) [K12667]
DAD1 (141970312): dolichyl-diphosphooligosaccharide---protein glycosyltransferase subunit DAD1/OST2 [K12668]
DDOST (141969229): dolichyl-diphosphooligosaccharide---protein glycosyltransferase subunit DDOST/WBP1 [K12670]
SSR1 (141957712): translocon-associated protein subunit alpha [K13249]
SSR2 (141971484): translocon-associated protein subunit beta [K13250]
VCP (141973240): transitional endoplasmic reticulum ATPase [K13525]
YOD1 (141969656): ubiquitin thioesterase OTU1 [K13719; EC 3.1.2.-]
TXNDC5 (141957719): thioredoxin domain-containing protein 5 [K13984; EC 5.3.4.1]
DERL2 (141968207): Derlin-2/3 [K13989]
CKAP4 (141958909): cytoskeleton-associated protein 4 [K13999]
RRBP1 (141956566): ribosome-binding protein 1 [K14000]
PREB (141967099): prolactin regulatory element-binding protein [K14003]
SEC13 (141964289): protein transport protein SEC13 [K14004]
SEC31A (141960121): protein transport protein SEC31 [K14005]
SEC31B (141960957): protein transport protein SEC31 [K14005]
SEC23B (141956559): protein transport protein SEC23 [K14006]
SEC23A (141962175): protein transport protein SEC23 [K14006]
SEC24D (141960194): protein transport protein SEC24 [K14007]
SEC24B (141960277): protein transport protein SEC24 [K14007]
SEC24C (141960930): protein transport protein SEC24 [K14007]
SEC24A (141965128): protein transport protein SEC24 [K14007]
ERLEC1 (141970234): endoplasmic reticulum lectin 1 [K14008]
BCAP31 (141973032): B-cell receptor-associated protein 31 [K14009]
TRAM1 (141957409): translocating chain-associated membrane protein 1 [K14010]
141966842: translocating chain-associated membrane protein 1 [K14010]
UBXN6 (141970918): UBX domain-containing protein 6 [K14011]
NSFL1C (141967082): UBX domain-containing protein 1 [K14012]
SVIP (141966129): small VCP/p97-interacting protein [K14014]
NPLOC4 (141967754): nuclear protein localization protein 4 [K14015]
UFD1 (141967430): ubiquitin fusion degradation protein 1 [K14016]
PLAA (141973709): phospholipase A-2-activating protein [K14018]
WFS1 (141959993): wolfamin [K14020]
BAK1 (141969564): Bcl-2 homologous antagonist/killer [K14021]
SELENOS (141965366): selenoprotein S [K14025]
SEL1L (141962232): SEL1 protein [K14026]
HERPUD1 (141963591): homocysteine-responsive endoplasmic reticulum-resident ubiquitin-like domain member 1 protein [K14027]
TUSC3 (141959820): dolichyl-diphosphooligosaccharide---protein glycosyltransferase subunit MAGT1/TUSC3 [K19478]
MAGT1 (141964694): dolichyl-diphosphooligosaccharide---protein glycosyltransferase subunit MAGT1/TUSC3 [K19478]
MAN1B1 (141968850): endoplasmic reticulum Man9GlcNAc2 1,2-alpha-mannosidase [K23741; EC 3.2.1.209]
UBXN4 (141962256): UBX domain-containing protein 1/4 [K24348]
OSTC (141959730): oligosaccharyltransferase complex subunit OSTC [K26501]
TMEM258 (141966073): transmembrane protein 258 [K26502]
KRTCAP2 (141971632): dolichyl-diphosphooligosaccharide--protein glycosyltransferase subunit KCP2 [K28202]
